A KEGG organism pathway
Organism: Colwellia sp. PAMC 21821 (Prokaryotes > Bacteria > other Gammaproteobacteria > Colwellia)
Genes are placed on KEGG's reference pathway by orthology. The organism may not use every step.

Reaction sequence 1 (genes listed for only part of it)
1) L-Aspartate => 4-Phospho-L-aspartate. ATP + L-Aspartate <=> ADP + 4-Phospho-L-aspartate (R00480, EC 2.7.2.4). Catalysed by aspartate kinase: A3Q33_18925; bifunctional aspartokinase / homoserine dehydrogenase 1: thrA (A3Q33_11820); bifunctional aspartokinase / homoserine dehydrogenase 2: A3Q33_10015.
2) 4-Phospho-L-aspartate => L-Aspartate 4-semialdehyde. L-Aspartate 4-semialdehyde + Orthophosphate + NADP+ <=> 4-Phospho-L-aspartate + NADPH + H+ (R02291, EC 1.2.1.11). Catalysed by aspartate-semialdehyde dehydrogenase: A3Q33_13050.
3) L-Aspartate 4-semialdehyde <=> L-Homoserine. L-Homoserine + NAD+ <=> L-Aspartate 4-semialdehyde + NADH + H+ (R01773, EC 1.1.1.3). Catalysed by homoserine dehydrogenase: A3Q33_12275; bifunctional aspartokinase / homoserine dehydrogenase 1: thrA; bifunctional aspartokinase / homoserine dehydrogenase 2: A3Q33_10015. Alternatively: L-Homoserine + NADP+ <=> L-Aspartate 4-semialdehyde + NADPH + H+ (R01775, EC 1.1.1.3). Catalysed by homoserine dehydrogenase: A3Q33_12275; bifunctional aspartokinase / homoserine dehydrogenase 1: thrA; bifunctional aspartokinase / homoserine dehydrogenase 2: A3Q33_10015.
4) L-Homoserine <=> O-Succinyl-L-homoserine. Succinyl-CoA + L-Homoserine <=> CoA + O-Succinyl-L-homoserine (R01777, EC 2.3.1.46). Catalysed by homoserine O-succinyltransferase/O-acetyltransferase: A3Q33_14110.
5) O-Succinyl-L-homoserine => L-Cystathionine. O-Succinyl-L-homoserine + L-Cysteine <=> L-Cystathionine + Succinate (R03260, EC 2.5.1.48). Catalysed by cystathionine gamma-synthase: A3Q33_10010.
6) From the product of step 3: L-Homoserine => O-Phospho-L-homoserine. ATP + L-Homoserine <=> ADP + O-Phospho-L-homoserine (R01771, EC 2.7.1.39). Catalysed by homoserine kinase: A3Q33_11825.
7) O-Phospho-L-homoserine => L-Cystathionine. Reaction R13363. No gene is listed for this step.
8) L-Cystathionine => L-Homocysteine. L-Cystathionine + H2O <=> L-Homocysteine + Ammonia + Pyruvate (R01286, EC 4.4.1.13). Catalysed by cysteine-S-conjugate beta-lyase: A3Q33_18880.
9) L-Homocysteine => L-Methionine. 5-Methyltetrahydrofolate + L-Homocysteine <=> Tetrahydrofolate + L-Methionine (R00946, EC 2.1.1.13). Catalysed by 5-methyltetrahydrofolate--homocysteine methyltransferase: A3Q33_14115. Alternatively: 5-Methyltetrahydropteroyltri-L-glutamate + L-Homocysteine <=> Tetrahydropteroyltri-L-glutamate + L-Methionine (R04405, EC 2.1.1.14). Catalysed by 5-methyltetrahydropteroyltriglutamate--homocysteine methyltransferase: A3Q33_11185.

Reaction sequence 2
1) L-Serine <=> O-Acetyl-L-serine. L-Serine + Acetyl-CoA <=> O-Acetyl-L-serine + CoA (R00586, EC 2.3.1.30). Catalysed by serine O-acetyltransferase: A3Q33_03590, A3Q33_09615.
2) O-Acetyl-L-serine + Hydrogen sulfide => L-Cysteine. O-Acetyl-L-serine + Hydrogen sulfide <=> L-Cysteine + Acetate (R00897, EC 2.5.1.47). Catalysed by cysteine synthase: A3Q33_20405.

Further reactions
- L-Methionine => S-Adenosyl-L-methionine. Orthophosphate + Diphosphate + S-Adenosyl-L-methionine <=> ATP + L-Methionine + H2O (R00177, EC 2.5.1.6). Catalysed by S-adenosylmethionine synthetase: A3Q33_02210.
- S-Adenosyl-L-methionine => S-Adenosylmethioninamine. S-Adenosyl-L-methionine + H+ <=> S-Adenosylmethioninamine + CO2 (R00178, EC 4.1.1.50). Catalysed by S-adenosylmethionine decarboxylase: A3Q33_08005.
- S-Adenosylmethioninamine => 5'-Methylthioadenosine. S-Adenosylmethioninamine + Putrescine <=> 5'-Methylthioadenosine + Spermidine (R01920, EC 2.5.1.16). Catalysed by spermidine synthase: A3Q33_06850, A3Q33_12695.
- 5'-Methylthioadenosine => 5-Methylthio-D-ribose. 5'-Methylthioadenosine + H2O <=> Adenine + 5-Methylthio-D-ribose (R01401, EC 3.2.2.9). Catalysed by adenosylhomocysteine nucleosidase: A3Q33_06655.
- 5'-Methylthioadenosine => S-Methyl-5-thio-D-ribose 1-phosphate. 5'-Methylthioadenosine + Orthophosphate <=> Adenine + S-Methyl-5-thio-D-ribose 1-phosphate (R01402, EC 2.4.2.28). Catalysed by purine-nucleoside/S-methyl-5'-thioadenosine phosphorylase / adenosine deaminase: A3Q33_14650.
- S-Adenosyl-L-homocysteine => S-Ribosyl-L-homocysteine. S-Adenosyl-L-homocysteine + H2O <=> S-Ribosyl-L-homocysteine + Adenine (R00194, EC 3.2.2.9). Catalysed by adenosylhomocysteine nucleosidase: A3Q33_06655.
- L-Methionine => Methanethiol. L-Methionine + H2O <=> Methanethiol + Ammonia + 2-Oxobutanoate (R00654, EC 4.4.1.11). Catalysed by methionine-gamma-lyase: A3Q33_02405.
- L-Homoserine => O-Acetyl-L-homoserine. Acetyl-CoA + L-Homoserine <=> CoA + O-Acetyl-L-homoserine (R01776, EC 2.3.1.31). Catalysed by homoserine O-succinyltransferase/O-acetyltransferase: A3Q33_14110.
- O-Acetyl-L-homoserine => L-Homocysteine. O-Acetyl-L-homoserine + Thiosulfate + Thioredoxin + H+ <=> L-Homocysteine + Sulfite + Thioredoxin disulfide + Acetate (R02026). Catalysed by cystathionine gamma-synthase: A3Q33_10010.
- O-Acetyl-L-homoserine => L-Cystathionine. O-Acetyl-L-homoserine + L-Cysteine <=> L-Cystathionine + Acetate (R03217, EC 2.5.1.48). Catalysed by cystathionine gamma-synthase: A3Q33_10010.
- O-Succinyl-L-homoserine => 2-Oxobutanoate. O-Succinyl-L-homoserine + H2O <=> 2-Oxobutanoate + Succinate + Ammonia (R00999, EC 2.5.1.48). Catalysed by cystathionine gamma-synthase: A3Q33_10010.
- 2-Oxobutanoate <=> (S)-2-Aminobutanoate. (S)-2-Aminobutanoate + 2-Oxoglutarate <=> 2-Oxobutanoate + L-Glutamate (R10991, EC 2.6.1.42). Catalysed by branched-chain amino acid aminotransferase: A3Q33_07685.
- (S)-2-Aminobutanoate => gamma-L-Glutamyl-L-2-aminobutyrate. ATP + L-Glutamate + (S)-2-Aminobutanoate <=> ADP + Orthophosphate + gamma-L-Glutamyl-L-2-aminobutyrate (R10993, EC 6.3.2.2). Catalysed by glutamate---cysteine ligase: A3Q33_05090, A3Q33_19680.
- gamma-L-Glutamyl-L-2-aminobutyrate => Ophthalmate. ATP + gamma-L-Glutamyl-L-2-aminobutyrate + Glycine <=> ADP + Orthophosphate + Ophthalmate (R10994, EC 6.3.2.3). Catalysed by glutathione synthase: A3Q33_02220.
- O-Succinyl-L-homoserine => L-Homocysteine. O-Succinyl-L-homoserine + Hydrogen sulfide <=> L-Homocysteine + Succinate (R01288, EC 2.5.1.48). Catalysed by cystathionine gamma-synthase: A3Q33_10010.
- L-Cysteine <=> Pyruvate. L-Cysteine + H2O <=> Hydrogen sulfide + Pyruvate + Ammonia (R00782, EC 4.4.1.13). Catalysed by cysteine-S-conjugate beta-lyase: A3Q33_18880.
- 3-Sulfino-L-alanine => 3-Sulfinylpyruvate. 3-Sulfino-L-alanine + 2-Oxoglutarate <=> 3-Sulfinylpyruvate + L-Glutamate (R02619, EC 2.6.1.1). Catalysed by aspartate aminotransferase: A3Q33_03990; aspartate aminotransferase: A3Q33_07480, A3Q33_07565.
- Mercaptopyruvate => Pyruvate. Mercaptopyruvate + Thioredoxin <=> Hydrogen sulfide + Pyruvate + Thioredoxin disulfide (R03105, EC 2.8.1.2). Catalysed by thiosulfate/3-mercaptopyruvate sulfurtransferase: A3Q33_10570.
- L-Cysteine <=> Mercaptopyruvate. L-Cysteine + 2-Oxoglutarate <=> Mercaptopyruvate + Glutamate (R00896, EC 2.6.1.1). Catalysed by aspartate aminotransferase: A3Q33_03990; aspartate aminotransferase: A3Q33_07480, A3Q33_07565.
- L-Cysteate <=> 3-Sulfopyruvate. L-Cysteate + 2-Oxoglutarate <=> 3-Sulfopyruvate + L-Glutamate (R02433, EC 2.6.1.1). Catalysed by aspartate aminotransferase: A3Q33_03990; aspartate aminotransferase: A3Q33_07480, A3Q33_07565.
- L-Cysteate => HSO3- + Pyruvate. L-Cysteate + H2O <=> Pyruvate + HSO3- + Ammonia (R07634, EC 4.4.1.25). Catalysed by L-cysteate sulfo-lyase: A3Q33_01580.
- L-Cystine => Thiocysteine. L-Cystine + H2O <=> Pyruvate + Ammonia + Thiocysteine (R02408, EC 4.4.1.13). Catalysed by cysteine-S-conjugate beta-lyase: A3Q33_18880.
- L-Serine => Dehydroalanine. L-Serine <=> Dehydroalanine + H2O (R00590, EC 4.3.1.17). Catalysed by L-serine dehydratase: A3Q33_13765.
- O-Phospho-L-serine <=> 3-Phosphonooxypyruvate. O-Phospho-L-serine + 2-Oxoglutarate <=> 3-Phosphonooxypyruvate + L-Glutamate (R04173, EC 2.6.1.52). Catalysed by phosphoserine aminotransferase: A3Q33_16600.
- 3-Phosphonooxypyruvate <=> 3-Phospho-D-glycerate. 3-Phospho-D-glycerate + NAD+ <=> 3-Phosphonooxypyruvate + NADH + H+ (R01513, EC 1.1.1.95). Catalysed by D-3-phosphoglycerate dehydrogenase / 2-oxoglutarate reductase: A3Q33_04335.
- O-Phospho-L-serine => L-Cysteine. O-Phospho-L-serine + Hydrogen sulfide <=> L-Cysteine + Orthophosphate (R07274, EC 2.5.1.47). Catalysed by cysteine synthase: A3Q33_20405.
- 1-Aminocyclopropane-1-carboxylate => 2-Oxobutanoate. 1-Aminocyclopropane-1-carboxylate + H2O <=> 2-Oxobutanoate + Ammonia (R00997, EC 3.5.99.7). Catalysed by 1-aminocyclopropane-1-carboxylate deaminase: A3Q33_06275.
- L-Methionine S-oxide => L-Methionine. L-Methionine + Thioredoxin disulfide + H2O <=> L-Methionine S-oxide + Thioredoxin (R02025, EC 1.8.4.14). Catalysed by L-methionine (R)-S-oxide reductase: A3Q33_19030.
- (2R)-3-Sulfolactate <=> 3-Sulfopyruvate. (2R)-3-Sulfolactate + NAD+ <=> 3-Sulfopyruvate + NADH + H+ (R07136, EC 1.1.1.37). Catalysed by malate dehydrogenase: A3Q33_06015.
- D-Cysteate + H2O <=> Pyruvate + HSO3- + Ammonia (R13759). Catalysed by L-cysteate sulfo-lyase: A3Q33_01580.

This pathway is Cysteine and methionine metabolism - Colwellia sp. PAMC 21821.
KEGG pathway colw00270
Class: Metabolism > Amino acid metabolism

Modules complete in this genome
- Cysteine biosynthesis, serine => cysteine (M00021)
- Methionine biosynthesis, aspartate => homoserine => methionine (M00017)
